Organism: Embleya hyalina. Proteins placed by automatic annotation (unreviewed entries).

Sub-pathway: (S)-ureidoglycolate from allantoate (aminidohydrolase route)
Step 1 of 1: allantoicase (EC 3.5.3.4). Genes: alc (EHYA_01062, A0A401YFS8)
  allantoate + H2O = (S)-ureidoglycolate + urea [RHEA:11016]

Pathway: (S)-allantoin degradation (nitrogen metabolism) in Embleya hyalina.
